Organism: Thalassotalea mangrovi. Proteins placed by automatic annotation (unreviewed entries).

Sub-pathway: phenylpyruvate from prephenate
Step 1 of 1: prephenate dehydratase (EC 4.2.1.51); chorismate mutase (EC 5.4.99.5). Genes: pheA (E8M12_01590, A0A4U1BA10)
  prephenate + H(+) = 3-phenylpyruvate + CO2 + H2O [RHEA:21648]
  chorismate = prephenate [RHEA:13897]

Pathway: L-phenylalanine biosynthesis (amino-acid biosynthesis) in Thalassotalea mangrovi.
